Selenocysteinyl-tRNA(Sec) biosynthesis in Cohnella lupini

Class: Aminoacyl-tRNA biosynthesis. Proteins placed by automatic annotation (unreviewed entries).

Sub-pathway: L-seryl-tRNA(Sec) from L-serine and tRNA(Sec)
Step 1 of 1: serine--tRNA ligase (EC 6.1.1.11). Genes: serS (DFP95_1267, A0A3D9HUJ9)
  tRNA(Sec) + L-serine + ATP = L-seryl-tRNA(Sec) + AMP + diphosphate + H(+) [RHEA:42580]
  tRNA(Ser) + L-serine + ATP = L-seryl-tRNA(Ser) + AMP + diphosphate + H(+) [RHEA:12292]
